Organism: Cryptosporangium arvum DSM 44712. Proteins placed by automatic annotation (unreviewed entries).

Member: beta-ketoacyl-[acyl-carrier-protein] synthase III (EC 2.3.1.180). Genes: fabH (CryarDRAFT_1864, A0A010ZQ49)
  malonyl-[ACP] + acetyl-CoA + H(+) = 3-oxobutanoyl-[ACP] + CO2 + CoA [RHEA:12080]
Member: beta-ketoacyl-[acyl-carrier-protein] synthase I (EC 2.3.1.41); beta-ketoacyl-[acyl-carrier-protein] synthase II (EC 2.3.1.179). Genes: CryarDRAFT_1862 (A0A010ZUA8)
  a fatty acyl-[ACP] + malonyl-[ACP] + H(+) = a 3-oxoacyl-[ACP] + holo-[ACP] + CO2 [RHEA:22836]
  (9Z)-hexadecenoyl-[ACP] + malonyl-[ACP] + H(+) = 3-oxo-(11Z)-octadecenoyl-[ACP] + holo-[ACP] + CO2 [RHEA:55040]
Other members. Genes: acpP (CryarDRAFT_1863, A0A010Z015)

Pathway: fatty acid biosynthesis (lipid metabolism) in Cryptosporangium arvum DSM 44712.
